Phosphate and sulfur in Streptosporangium roseum DSM 43021
Subsystem of EMBL GEMs Streptosporangium roseum DSM 43021, a genome-scale metabolic model of Streptosporangium roseum DSM 43021. It holds 7 reactions and 1 gene.
The model file names no subsystems; reactions are grouped by the subsystem or pathway that their identifiers have in BiGG, VMH, KEGG or MetaCyc, so a group may be only a fragment of its pathway.

1. FMN dependent monooxygenase  ethanesulfonate
   O2 + Ethanesulfonate + Flavin mononucleotide reduced → Acetaldehyde + FMN + H+ + H2O + Sulfite  (cytosol)
   Genes: WP_012889453.1

2. FmnRD dependent monooxygenase  methanesulfonate
   Methanesulfonate + O2 + Flavin mononucleotide reduced → Formaldehyde + FMN + H+ + H2O + Sulfite  (cytosol)
   Genes: WP_012889453.1

3. FMN dependent monooxygenase  butanesulfonate
   O2 + Butanesulfonate + Flavin mononucleotide reduced → Butanal + FMN + H+ + H2O + Sulfite  (cytosol)
   Genes: WP_012889453.1

4. FMN dependent monooxygenase  hexanesulfonate
   O2 + Flavin mononucleotide reduced + Hexanesulfonate → FMN + H+ + H2O + Sulfite + Hexanal  (cytosol)
   Genes: WP_012889453.1

5. FMN dependent monooxygenase  taurine
   O2 + Taurine + Flavin mononucleotide reduced → FMN + H+ + H2O + Sulfite + Aminoacetaldehyde  (cytosol)
   Genes: WP_012889453.1

6. FMN dependent monooxygenase  sulfoacetate
   O2 + Flavin mononucleotide reduced + Sulfoacetate → FMN + Glyoxylate + H+ + H2O + Sulfite  (cytosol)
   Genes: WP_012889453.1

7. FMN dependent monooxygenase  isethionate
   O2 + Flavin mononucleotide reduced + Isethionate → FMN + Glycolaldehyde + H+ + H2O + Sulfite  (cytosol)
   Genes: WP_012889453.1